Cysteine degradation

Organism: Theobroma cacao
Source: Plant Reactome R-TCA-1119612; GO: L-cysteine catabolic process (GO:0019448)

Inferred computationally, by protein orthology, from the curated rice pathway; names of forms and residue numbers follow that pathway's proteins.

Parent pathway: Amino acid catabolism

Steps (the source gives no order; links and order are inferred where one step's product is used by another):

Reaction 1: Formation of sulfite
Reaction: S-sulfanylglutathione + H2O + O2 -> sulfite(2-) + GSH
Compartment: mitochondrial matrix
Catalyst: Homologues of Sulfur dioxygenase, sulfur dioxygenase activity (EC 1.13.11.18)
Where:
  GSH = glutathione
  Homologues of Sulfur dioxygenase = any of TCM_001986, TCM_032258
Followed by: step 2

Reaction 2: Conversion of sulfite to sulfate
Reaction: H2O + sulfite(2-) + O2 -> H2O2 + SO4(2-)
Compartment: mitochondrial matrix
Catalyst: TCM_017184, sulfite oxidase activity (EC 1.8.3.1)
Where:
  SO4(2-) = sulfate

Reaction 3: Conversion of L-Cys to L-Ala
Reaction: a protein L-cysteine + L-Cys -> L-Ala + a protein-S-sulfanylcysteine
Compartment: mitochondrial matrix
Catalyst: TCM_000875, cysteine desulfurase activity (EC 2.8.1.7)
Where:
  L-Cys = L-cysteine zwitterion
  L-Ala = L-alanine zwitterion

Reaction 4: Conversion of L-Cys to sulfide
Reaction: H2O + L-Cys -> NH3 + S(2-) + PYR
Compartment: peroxisomal matrix
Catalyst: Homologues of L-cysteine desulfhydrase 2, L-cysteine desulfhydrase activity (EC 4.4.1.1)
Where:
  S(2-) = sulfide(2-)
  PYR = pyruvate
  Homologues of L-cysteine desulfhydrase 2 = any of TCM_026839, TCM_004942

Reaction 5: Conversion of L-Cys to sulfide
Reaction: H2O + L-Cys -> NH3 + PYR + S(2-)
Compartment: cytosol
Catalyst: Homologues of L-cysteine desulfhydrase 1, L-cysteine desulfhydrase activity (EC 4.4.1.1)
Where:
  Homologues of L-cysteine desulfhydrase 1 = any of TCM_026839, TCM_004942

Reaction 6: Conversion of 3-mercaptopyruvate to pyruvate
Reaction: 3MPYR + HCN -> HSCN + PYR
Compartment: mitochondrial matrix
Catalyst: TCM_033387 [cytosol], 3-mercaptopyruvate sulfurtransferase activity (EC 2.8.1.2)
Where:
  3MPYR = 3-mercaptopyruvate
  HCN = hydrogen cyanide
  HSCN = thiocyanate

Participating genes (7): TCM_000875, TCM_001986, TCM_004942, TCM_017184, TCM_026839, TCM_032258, TCM_033387